MapMan bin: Cell division > DNA replication > initiation > MCM8-9 auxiliary complex > component MCM8
Species: Spirodela polyrhiza
Database: MapMan bin assignment (MapMan store resource 545)
Identifier: 13.1.2.2.1
Parent bin: Cell division > DNA replication > initiation > MCM8-9 auxiliary complex

Genes assigned to this bin (1):
- spipo6g0067200
